Organism: Ananas comosus
Source: MapMan bin assignment (PLAZA 5.0)

Activation factor (1):
LOC109722642

Repression factor (1):
Aco010326

Repression factor (1):
LOC109713342

MapMan bin: Multi-process regulation > circadian clock system > morning element regulation
Identifier: 27.1.5
Parent bin: Multi-process regulation > circadian clock system
Child terms with annotated genes: Multi-process regulation > circadian clock system > morning element regulation > activation factor (TCP20) (1); Multi-process regulation > circadian clock system > morning element regulation > repression factor (CHE) (1); Multi-process regulation > circadian clock system > morning element regulation > repression factor (TZP) (1)
